Organism: Capsicum annuum
Source: MapMan bin assignment (PLAZA 5.0)

Genes assigned to this bin (1):
- CAN.G1635.6

MapMan bin: Cell cycle organisation > organelle division > plastid division > regulatory protein (GC1/SulA)
Identifier: 13.6.1.5
Parent bin: Cell cycle organisation > organelle division > plastid division
